A KEGG organism pathway
Organism: Roseovarius sp. AK1035 (Prokaryotes > Bacteria > Alphaproteobacteria > Roseovarius)
Derived from the reference map by orthology, which does not show that the pathway is active here.

## Reactions
5-Oxopentanoate <=> Glutarate. 5-Oxopentanoate + NAD+ + H2O <=> Glutarate + NADH + H+ (R02401, EC 1.2.1.20). Catalysed by succinate-semialdehyde dehydrogenase / glutarate-semialdehyde dehydrogenase: RAK1035_1403.
Glutaryl-CoA => Crotonoyl-CoA. Glutaryl-CoA + Electron-transferring flavoprotein <=> Crotonoyl-CoA + Reduced electron-transferring flavoprotein + CO2 (R02488, EC 1.3.8.6). Catalysed by glutaryl-CoA dehydrogenase: RAK1035_2996.
Crotonoyl-CoA => (S)-3-Hydroxybutanoyl-CoA. (S)-3-Hydroxybutanoyl-CoA <=> Crotonoyl-CoA + H2O (R03026, EC 4.2.1.17). Catalysed by 3-hydroxyacyl-CoA dehydrogenase / enoyl-CoA hydratase / 3-hydroxybutyryl-CoA epimerase: RAK1035_0791.
(S)-3-Hydroxybutanoyl-CoA <=> Acetoacetyl-CoA. (S)-3-Hydroxybutanoyl-CoA + NAD+ <=> Acetoacetyl-CoA + NADH + H+ (R01975, EC 1.1.1.35). Catalysed by 3-hydroxyacyl-CoA dehydrogenase / enoyl-CoA hydratase / 3-hydroxybutyryl-CoA epimerase: RAK1035_0791.
Acetoacetyl-CoA => Acetyl-CoA. 2 Acetyl-CoA <=> CoA + Acetoacetyl-CoA (R00238, EC 2.3.1.9). Catalysed by acetyl-CoA C-acetyltransferase: RAK1035_0792, RAK1035_0815, RAK1035_1340, RAK1035_1986.
Delta1-Piperideine-2-carboxylate => L-Pipecolate. L-Pipecolate + NADP+ <=> Delta1-Piperideine-2-carboxylate + NADPH + H+ (R02203, EC 1.5.1.21). Catalysed by delta1-piperideine-2-carboxylate reductase: RAK1035_2604.
L-Pipecolate => (S)-2,3,4,5-Tetrahydropyridine-2-carboxylate. (S)-2,3,4,5-Tetrahydropyridine-2-carboxylate <=> L-Pipecolate (R08414). Catalysed by L-pipecolate oxidase: RAK1035_2997.
[Dihydrolipoyllysine-residue succinyltransferase] S-glutaryldihydrolipoyllysine => Glutaryl-CoA. Glutaryl-CoA + Enzyme N6-(dihydrolipoyl)lysine <=> CoA + [Dihydrolipoyllysine-residue succinyltransferase] S-glutaryldihydrolipoyllysine (R02571, EC 2.3.1.61). Catalysed by 2-oxoglutarate dehydrogenase E2 component (dihydrolipoamide succinyltransferase): RAK1035_0668.
Enzyme N6-(dihydrolipoyl)lysine => Enzyme N6-(lipoyl)lysine. Enzyme N6-(dihydrolipoyl)lysine + NAD+ <=> Enzyme N6-(lipoyl)lysine + NADH + H+ (R07618, EC 1.8.1.4). Catalysed by dihydrolipoyl dehydrogenase: RAK1035_0666, RAK1035_3780.
L-Lysine => N6-(L-1,3-Dicarboxypropyl)-L-lysine. N6-(L-1,3-Dicarboxypropyl)-L-lysine + NAD+ + H2O <=> L-Lysine + 2-Oxoglutarate + NADH + H+ (R00715, EC 1.5.1.7). Catalysed by saccharopine dehydrogenase (NAD+, L-lysine forming): RAK1035_3690.
D-Lysine <=> 6-Amino-2-oxohexanoate. D-Lysine + 2-Oxo acid <=> 6-Amino-2-oxohexanoate + D-Amino acid (R02851, EC 2.6.1.21). Catalysed by D-alanine transaminase: RAK1035_1034.
4-Trimethylammoniobutanal => 4-Trimethylammoniobutanoate. 4-Trimethylammoniobutanal + NAD+ + H2O <=> 4-Trimethylammoniobutanoate + NADH + H+ (R03283, EC 1.2.1.3). Catalysed by aldehyde dehydrogenase (NAD+): RAK1035_0502, RAK1035_1522.

Name of this pathway: Lysine degradation - Roseovarius sp. AK1035
KEGG pathway rok00310
Class: Metabolism > Amino acid metabolism
